Cell cycle > regulation > cyclin-dependent kinase complex > CDKB catalytic component
Ostreococcus lucimarinus, MapMan bin assignment (Mercator4 X4, Ensembl Plants 39)

Identifier: 13.1.2.2
Parent bin: Cell cycle > regulation > cyclin-dependent kinase complex

Genes assigned to this bin (1):
- OSTLU_27354 (hypothetical protein)
